Pathway: Vitamin B6 metabolism - Thermococcus siculi
KEGG pathway tsl00750
Organism: Thermococcus siculi (Prokaryotes > Archaea > Methanobacteriota > Thermococcus)
The steps and any description are KEGG's general ones. This genome's genes are matched to them by orthology.
Class: Metabolism > Metabolism of cofactors and vitamins

[Reactions]
D-Ribose 5-phosphate + D-Glyceraldehyde 3-phosphate + L-Glutamine => Pyridoxal phosphate. D-Ribose 5-phosphate + D-Glyceraldehyde 3-phosphate + L-Glutamine <=> Pyridoxal phosphate + L-Glutamate + 3 H2O + Orthophosphate (R10089, EC 4.3.3.6). Catalysed by pyridoxal 5'-phosphate synthase pdxS subunit: A3L11_03795; pyridoxal 5'-phosphate synthase pdxT subunit: A3L11_03800.
O-Phospho-4-hydroxy-L-threonine => 4-Hydroxy-L-threonine. O-Phospho-4-hydroxy-L-threonine + H2O <=> 4-Hydroxy-L-threonine + Orthophosphate (R05086, EC 4.2.3.1). Catalysed by threonine synthase: A3L11_00160, A3L11_01190, A3L11_05110, A3L11_05310.

[Modules complete in this genome]
Pyridoxal phosphate biosynthesis, R5P + glyceraldehyde-3P + glutamine => pyridoxal-P (M00916)
